# Lus10006334.g targets

Organism: Linum usitatissimum
Source: PlantRegMap
Method: promoter scan with the factor's binding motif, no further support

Genes with the motif in their promoter (841):
Lus10042993.g Lus10004077.g Lus10032388.g Lus10010837.g Lus10038376.g Lus10009638.g Lus10004568.g Lus10038068.g Lus10005644.g Lus10020854.g Lus10021769.g Lus10032854.g Lus10024439.g Lus10011109.g Lus10012131.g Lus10004206.g Lus10001188.g Lus10031392.g Lus10005335.g Lus10020006.g Lus10014322.g Lus10008215.g Lus10002190.g Lus10030789.g Lus10017027.g
Lus10033963.g Lus10024413.g Lus10038798.g Lus10010642.g Lus10012128.g Lus10024464.g Lus10010148.g Lus10006991.g Lus10011576.g Lus10027739.g Lus10032204.g Lus10041562.g Lus10036370.g Lus10034715.g Lus10006478.g Lus10039552.g Lus10029432.g Lus10014755.g Lus10039080.g Lus10040810.g Lus10030186.g Lus10042187.g Lus10012181.g Lus10022559.g Lus10013330.g
Lus10036931.g Lus10021448.g Lus10025406.g Lus10022976.g Lus10015600.g Lus10013459.g Lus10030020.g Lus10003026.g Lus10037366.g Lus10015313.g Lus10010597.g Lus10015647.g Lus10011078.g Lus10009335.g Lus10014738.g Lus10011174.g Lus10023667.g Lus10031194.g Lus10004642.g Lus10008054.g Lus10019920.g Lus10021200.g Lus10020531.g Lus10018918.g Lus10019324.g
Lus10016306.g Lus10021717.g Lus10035459.g Lus10001324.g Lus10036862.g Lus10037666.g Lus10005478.g Lus10007966.g Lus10034700.g Lus10032093.g Lus10010181.g Lus10029429.g Lus10013633.g Lus10029583.g Lus10036452.g Lus10002206.g Lus10017916.g Lus10000572.g Lus10024304.g Lus10041656.g Lus10039209.g Lus10028554.g Lus10020479.g Lus10017401.g Lus10003194.g
Lus10018347.g Lus10037328.g Lus10004601.g Lus10013720.g Lus10037918.g Lus10003241.g Lus10005672.g Lus10027386.g Lus10005587.g Lus10038631.g Lus10012000.g Lus10030408.g Lus10017281.g Lus10021671.g Lus10039271.g Lus10033031.g Lus10016032.g Lus10019531.g Lus10042261.g Lus10030185.g Lus10004181.g Lus10019656.g Lus10005489.g Lus10029359.g Lus10043402.g
Lus10035730.g Lus10028881.g Lus10024410.g Lus10019496.g Lus10024985.g Lus10024596.g Lus10002234.g Lus10021245.g Lus10003497.g Lus10027368.g Lus10012132.g Lus10007838.g Lus10027869.g Lus10029883.g Lus10007276.g Lus10001876.g Lus10000298.g Lus10004193.g Lus10010343.g Lus10009904.g Lus10022691.g Lus10040123.g Lus10040956.g Lus10002273.g Lus10042099.g
Lus10015881.g Lus10006581.g Lus10019046.g Lus10036313.g Lus10002968.g Lus10026030.g Lus10014016.g Lus10026164.g Lus10012568.g Lus10031929.g Lus10002507.g Lus10037904.g Lus10024136.g Lus10017435.g Lus10006119.g Lus10014474.g Lus10001675.g Lus10008697.g Lus10025510.g Lus10025329.g Lus10008907.g Lus10035665.g Lus10035642.g Lus10016554.g Lus10027007.g
Lus10010570.g Lus10010709.g Lus10030289.g Lus10037892.g Lus10022710.g Lus10025332.g Lus10000625.g Lus10037473.g Lus10024825.g Lus10034795.g Lus10043365.g Lus10023391.g Lus10016710.g Lus10004436.g Lus10027008.g Lus10026490.g Lus10034995.g Lus10034946.g Lus10035394.g Lus10032513.g Lus10023938.g Lus10001210.g Lus10030056.g Lus10018509.g Lus10010741.g
Lus10016548.g Lus10000136.g Lus10006639.g Lus10038778.g Lus10006066.g Lus10009585.g Lus10001533.g Lus10004437.g Lus10005067.g Lus10002769.g Lus10004919.g Lus10001813.g Lus10015789.g Lus10013700.g Lus10035393.g Lus10019607.g Lus10030382.g Lus10001786.g Lus10031596.g Lus10005858.g Lus10025222.g Lus10041973.g Lus10027537.g Lus10034090.g Lus10035528.g
Lus10042000.g Lus10008399.g Lus10002298.g Lus10035869.g Lus10006589.g Lus10019082.g Lus10010795.g Lus10034580.g Lus10025441.g Lus10019644.g Lus10026488.g Lus10028656.g Lus10010752.g Lus10042874.g Lus10033502.g Lus10043029.g Lus10031772.g Lus10006670.g Lus10031366.g Lus10036785.g Lus10034183.g Lus10030648.g Lus10003338.g Lus10015869.g Lus10006002.g
Lus10022322.g Lus10022159.g Lus10014056.g Lus10014466.g Lus10022893.g Lus10009468.g Lus10025087.g Lus10026047.g Lus10019833.g Lus10024576.g Lus10020672.g Lus10015936.g Lus10023939.g Lus10004134.g Lus10020389.g Lus10010330.g Lus10022650.g Lus10030561.g Lus10006972.g Lus10037565.g Lus10040629.g Lus10014152.g Lus10005903.g Lus10033882.g Lus10017845.g
Lus10005585.g Lus10007014.g Lus10028870.g Lus10014876.g Lus10003372.g Lus10027023.g Lus10001327.g Lus10011128.g Lus10031024.g Lus10019397.g Lus10035088.g Lus10036684.g Lus10007709.g Lus10041162.g Lus10018622.g Lus10000757.g Lus10016189.g Lus10017127.g Lus10001075.g Lus10005408.g Lus10026016.g Lus10000729.g Lus10011720.g Lus10021019.g Lus10018008.g
Lus10033748.g Lus10034650.g Lus10037211.g Lus10035304.g Lus10022871.g Lus10025484.g Lus10036158.g Lus10008705.g Lus10036040.g Lus10021847.g Lus10029132.g Lus10023983.g Lus10020687.g Lus10017245.g Lus10011007.g Lus10035205.g Lus10002004.g Lus10010482.g Lus10040813.g Lus10009199.g Lus10020820.g Lus10028841.g Lus10020404.g Lus10023894.g Lus10015094.g
Lus10006267.g Lus10026306.g Lus10033340.g Lus10002899.g Lus10004270.g Lus10031138.g Lus10009041.g Lus10037448.g Lus10020319.g Lus10011346.g Lus10040407.g Lus10011147.g Lus10030381.g Lus10029231.g Lus10013907.g Lus10025514.g Lus10014438.g Lus10016545.g Lus10014086.g Lus10028771.g Lus10010494.g Lus10025938.g Lus10017282.g Lus10030531.g Lus10029888.g
Lus10017583.g Lus10012513.g Lus10001935.g Lus10023006.g Lus10023779.g Lus10010854.g Lus10014493.g Lus10017949.g Lus10012784.g Lus10035404.g Lus10041178.g Lus10014164.g Lus10000876.g Lus10034911.g Lus10024842.g Lus10034840.g Lus10038255.g Lus10036120.g Lus10000487.g Lus10024504.g Lus10028905.g Lus10025319.g Lus10013980.g Lus10021046.g Lus10034270.g
Lus10000373.g Lus10010020.g Lus10033261.g Lus10042873.g Lus10026967.g Lus10010614.g Lus10024981.g Lus10020166.g Lus10038239.g Lus10039234.g Lus10013013.g Lus10016069.g Lus10035608.g Lus10025538.g Lus10014935.g Lus10032398.g Lus10008305.g Lus10005610.g Lus10002335.g Lus10034977.g Lus10019262.g Lus10013513.g Lus10012690.g Lus10004749.g Lus10005459.g
Lus10027198.g Lus10005848.g Lus10031306.g Lus10006935.g Lus10041660.g Lus10009161.g Lus10003242.g Lus10016921.g Lus10003966.g Lus10042828.g Lus10018405.g Lus10032799.g Lus10012223.g Lus10005029.g Lus10002724.g Lus10038257.g Lus10008950.g Lus10026662.g Lus10029194.g Lus10014003.g Lus10000973.g Lus10014220.g Lus10038914.g Lus10030820.g Lus10006760.g
Lus10011918.g Lus10013035.g Lus10014082.g Lus10036469.g Lus10031717.g Lus10023174.g Lus10032264.g Lus10003536.g Lus10007050.g Lus10033566.g Lus10027480.g Lus10026606.g Lus10007244.g Lus10003604.g Lus10007101.g Lus10008263.g Lus10012907.g Lus10017351.g Lus10005573.g Lus10001979.g Lus10041838.g Lus10040850.g Lus10039781.g Lus10022419.g Lus10015700.g
Lus10028240.g Lus10012531.g Lus10014765.g Lus10003855.g Lus10026656.g Lus10015426.g Lus10042931.g Lus10010107.g Lus10017060.g Lus10025338.g Lus10039211.g Lus10012507.g Lus10017244.g Lus10029406.g Lus10034165.g Lus10034095.g Lus10008951.g Lus10032057.g Lus10025630.g Lus10016884.g Lus10021755.g Lus10015005.g Lus10020579.g Lus10027735.g Lus10002053.g
Lus10004180.g Lus10004216.g Lus10022987.g Lus10031899.g Lus10010931.g Lus10036052.g Lus10036384.g Lus10031266.g Lus10015659.g Lus10017565.g Lus10011004.g Lus10016279.g Lus10017853.g Lus10017981.g Lus10037722.g Lus10035650.g Lus10036464.g Lus10008906.g Lus10027031.g Lus10042739.g Lus10009716.g Lus10032737.g Lus10000776.g Lus10032771.g Lus10025921.g
Lus10007495.g Lus10004278.g Lus10004960.g Lus10019603.g Lus10028869.g Lus10028963.g Lus10011097.g Lus10042990.g Lus10001532.g Lus10006100.g Lus10014083.g Lus10032416.g Lus10031535.g Lus10033118.g Lus10015136.g Lus10024417.g Lus10004223.g Lus10012011.g Lus10043437.g Lus10022699.g Lus10036865.g Lus10003524.g Lus10003593.g Lus10023590.g Lus10002963.g
Lus10019646.g Lus10014785.g Lus10042248.g Lus10011744.g Lus10022956.g Lus10030694.g Lus10004202.g Lus10019890.g Lus10007640.g Lus10037751.g Lus10024529.g Lus10008842.g Lus10027515.g Lus10003233.g Lus10027767.g Lus10028075.g Lus10021047.g Lus10019235.g Lus10009273.g Lus10005358.g Lus10012650.g Lus10025150.g Lus10017657.g Lus10040267.g Lus10019444.g
Lus10025079.g Lus10001588.g Lus10013593.g Lus10025165.g Lus10001432.g Lus10007186.g Lus10014846.g Lus10036717.g Lus10010417.g Lus10035426.g Lus10038180.g Lus10031875.g Lus10018873.g Lus10015513.g Lus10024074.g Lus10016645.g Lus10004041.g Lus10012200.g Lus10023497.g Lus10016850.g Lus10016329.g Lus10012934.g Lus10029223.g Lus10024098.g Lus10021434.g
Lus10033991.g Lus10030407.g Lus10014404.g Lus10025737.g Lus10038770.g Lus10023540.g Lus10006429.g Lus10017402.g Lus10007253.g Lus10019169.g Lus10026924.g Lus10015549.g Lus10031254.g Lus10021712.g Lus10037170.g Lus10029694.g Lus10006776.g Lus10042983.g Lus10012623.g Lus10018945.g Lus10028582.g Lus10020214.g Lus10019829.g Lus10026840.g Lus10030757.g
Lus10037463.g Lus10005125.g Lus10031620.g Lus10036179.g Lus10000844.g Lus10006214.g Lus10007461.g Lus10040023.g Lus10026641.g Lus10028204.g Lus10029725.g Lus10013757.g Lus10017350.g Lus10029791.g Lus10011189.g Lus10009514.g Lus10018783.g Lus10041684.g Lus10017834.g Lus10018223.g Lus10029293.g Lus10011558.g Lus10034975.g Lus10001771.g Lus10035403.g
Lus10027848.g Lus10027970.g Lus10018536.g Lus10036285.g Lus10008850.g Lus10006587.g Lus10036784.g Lus10026143.g Lus10018183.g Lus10031629.g Lus10042182.g Lus10031752.g Lus10012423.g Lus10035207.g Lus10017041.g Lus10037526.g Lus10015090.g Lus10025692.g Lus10035598.g Lus10018412.g Lus10030262.g Lus10004151.g Lus10015022.g Lus10013312.g Lus10023071.g
Lus10016969.g Lus10008323.g Lus10007921.g Lus10040680.g Lus10005510.g Lus10015401.g Lus10031431.g Lus10012034.g Lus10042161.g Lus10014002.g Lus10029859.g Lus10025994.g Lus10034675.g Lus10021987.g Lus10026583.g Lus10041523.g Lus10009618.g Lus10042677.g Lus10015164.g Lus10016234.g Lus10001733.g Lus10008003.g Lus10012133.g Lus10010234.g Lus10006656.g
Lus10020029.g Lus10028124.g Lus10028484.g Lus10026594.g Lus10017608.g Lus10016233.g Lus10016811.g Lus10018058.g Lus10005226.g Lus10034858.g Lus10031685.g Lus10034237.g Lus10016949.g Lus10031388.g Lus10042458.g Lus10013643.g Lus10018485.g Lus10032633.g Lus10032970.g Lus10012277.g Lus10023637.g Lus10012518.g Lus10010698.g Lus10002240.g Lus10024737.g
Lus10008489.g Lus10036994.g Lus10041951.g Lus10008377.g Lus10024364.g Lus10026425.g Lus10015145.g Lus10003624.g Lus10011993.g Lus10000436.g Lus10032496.g Lus10041992.g Lus10014496.g Lus10014938.g Lus10034455.g Lus10015619.g Lus10006043.g Lus10010762.g Lus10006218.g Lus10041976.g Lus10025844.g Lus10015095.g Lus10029207.g Lus10036237.g Lus10012833.g
Lus10008985.g Lus10014205.g Lus10034180.g Lus10019817.g Lus10031924.g Lus10026841.g Lus10001134.g Lus10001119.g Lus10031713.g Lus10003730.g Lus10041990.g Lus10006004.g Lus10005555.g Lus10038779.g Lus10029126.g Lus10018766.g Lus10002993.g Lus10042180.g Lus10042039.g Lus10037826.g Lus10009136.g Lus10032233.g Lus10029743.g Lus10000654.g Lus10000041.g
Lus10003046.g Lus10028748.g Lus10012519.g Lus10010938.g Lus10007645.g Lus10038488.g Lus10007487.g Lus10010286.g Lus10032188.g Lus10001302.g Lus10034232.g Lus10031006.g Lus10016045.g Lus10020418.g Lus10007239.g Lus10002588.g Lus10009245.g Lus10033565.g Lus10039126.g Lus10024984.g Lus10013575.g Lus10023642.g Lus10000983.g Lus10019272.g Lus10020680.g
Lus10004350.g Lus10038352.g Lus10031422.g Lus10022690.g Lus10030164.g Lus10024260.g Lus10012610.g Lus10023358.g Lus10020580.g Lus10032377.g Lus10025404.g Lus10012287.g Lus10025729.g Lus10006131.g Lus10035631.g Lus10043405.g Lus10038595.g Lus10036212.g Lus10018326.g Lus10041553.g Lus10038780.g Lus10018269.g Lus10038755.g Lus10019564.g Lus10040040.g
Lus10007051.g Lus10026588.g Lus10029693.g Lus10024137.g Lus10026307.g Lus10014937.g Lus10026238.g Lus10018767.g Lus10036275.g Lus10025149.g Lus10039883.g Lus10004438.g Lus10031812.g Lus10029434.g Lus10024932.g Lus10039875.g Lus10041977.g Lus10011630.g Lus10019918.g Lus10013027.g Lus10003739.g Lus10012537.g Lus10031645.g Lus10000742.g Lus10023528.g
Lus10012726.g Lus10012678.g Lus10034238.g Lus10013118.g Lus10015985.g Lus10000299.g Lus10007518.g Lus10017803.g Lus10010849.g Lus10037978.g Lus10024020.g Lus10036901.g Lus10012416.g Lus10005602.g Lus10017476.g Lus10035554.g
